Chromatin organisation > nucleosome remodeling > SWI/SNF chromatin remodeling complexes > plant-specific components > component G2481-1
Solanum lycopersicum, MapMan bin assignment (MapMan store resource 539)

Identifier: 12.4.1.3.2
Parent bin: Chromatin organisation > nucleosome remodeling > SWI/SNF chromatin remodeling complexes > plant-specific components

Genes assigned to this bin (1):
- LOC101252108 (uncharacterized LOC101252108)
